Organism: Oryza officinalis

Inferred computationally, by protein orthology, from the curated rice pathway; names of forms and residue numbers follow that pathway's proteins.

Steps (the source gives no order):

(1) 2-dehydro-3-deoxyphosphooctonate aldolase
Equation: D-arabinose 5-phosphate + H2O + PEP => 3-deoxy-D-manno-octulosonate 8-P + Pi
Compartment: cytosol
Enzyme or catalyst: Homologues of 2-dehydro-3-deoxyphosphooctonate aldolase (LOC_OS12G10784.1), 3-deoxy-8-phosphooctulonate synthase activity (EC 2.5.1.55)
Where:
  D-arabinose 5-phosphate = aldehydo-D-arabinose 5-phosphate
  PEP = phosphonatoenolpyruvate
  3-deoxy-D-manno-octulosonate 8-P = 8-phospho-3-deoxy-D-manno-oct-2-ulosonic acid
  Homologues of 2-dehydro-3-deoxyphosphooctonate aldolase (LOC_OS12G10784.1) = any of OfLcomp13250_c1_seq2, OfLcomp13250_c1_seq1

(2) 3-deoxy-manno-octulosonate cytidylyltransferase
Equation: 3-deoxy-D-manno-octulosonate + CTP => CMP-3-deoxy-D-manno-octulosonate + PPi
Compartment: cytosol
Enzyme or catalyst: OfLcomp2554_c0_seq1, 3-deoxy-manno-octulosonate cytidylyltransferase activity (EC 2.7.7.38)
Where:
  3-deoxy-D-manno-octulosonate = keto-3-deoxy-D-manno-octulosonic acid
  CMP-3-deoxy-D-manno-octulosonate = CMP-3-deoxy-alpha-D-manno-octulosonic acid

Members (3): OfLcomp13250_c1_seq1, OfLcomp13250_c1_seq2, OfLcomp2554_c0_seq1

These steps make up the pathway: CMP-KDO biosynthesis II (from D-arabinose 5-phosphate)
Plant Reactome R-OOF-1119532; GO: purine deoxyribonucleotide biosynthetic process (GO:0009153)

Part of: Carbohydrate metabolism